A KEGG organism pathway
Organism: Cryptococcus gattii (Eukaryotes > Fungi > Basidiomycetes > Tremellomycetes)
The steps and any description are KEGG's general ones. This genome's genes are matched to them by orthology.

[Reactions]
- L-Tyrosine => L-Tyrosyl-tRNA(Tyr). ATP + L-Tyrosine + tRNA(Tyr) <=> AMP + Diphosphate + L-Tyrosyl-tRNA(Tyr) (R02918, EC 6.1.1.1). Catalysed by tyrosyl-tRNA synthetase: CGB_J0240W, cytoplasmic tyrosyl-tRNA synthetase (CGB_B1540W).
- L-Alanine => L-Alanyl-tRNA. ATP + L-Alanine + tRNA(Ala) <=> AMP + Diphosphate + L-Alanyl-tRNA (R03038, EC 6.1.1.7). Catalysed by alanyl-tRNA synthetase: CGB_F3270W, CGB_A4460W.
- L-Arginine => L-Arginyl-tRNA(Arg). ATP + L-Arginine + tRNA(Arg) <=> AMP + Diphosphate + L-Arginyl-tRNA(Arg) (R03646, EC 6.1.1.19). Catalysed by arginyl-tRNA synthetase: CGB_G5070C.
- L-Asparagine => L-Asparaginyl-tRNA(Asn). ATP + L-Asparagine + tRNA(Asn) <=> AMP + Diphosphate + L-Asparaginyl-tRNA(Asn) (R03648, EC 6.1.1.22). Catalysed by asparaginyl-tRNA synthetase: CGB_E1610C, CGB_D6600W.
- L-Asparaginyl-tRNA(Asn) => L-Aspartyl-tRNA(Asn). L-Asparaginyl-tRNA(Asn) + L-Glutamate + Orthophosphate + ADP <=> L-Aspartyl-tRNA(Asn) + L-Glutamine + ATP + H2O (R04212, EC 6.3.5.6). Catalysed by aspartyl-tRNA(Asn)/glutamyl-tRNA(Gln) amidotransferase subunit A: CGB_I2120W; aspartyl-tRNA(Asn)/glutamyl-tRNA(Gln) amidotransferase subunit B: CGB_G6150C.
- L-Cysteine => L-Cysteinyl-tRNA(Cys). ATP + L-Cysteine + tRNA(Cys) <=> AMP + Diphosphate + L-Cysteinyl-tRNA(Cys) (R03650, EC 6.1.1.16). Catalysed by cysteinyl-tRNA synthetase: CGB_B8060C.
- L-Glutamine => Glutaminyl-tRNA. ATP + L-Glutamine + tRNA(Gln) <=> AMP + Diphosphate + Glutaminyl-tRNA (R03652, EC 6.1.1.18). Catalysed by glutaminyl-tRNA synthetase: CGB_B0770W.
- Glutaminyl-tRNA => L-Glutamyl-tRNA(Gln). Glutaminyl-tRNA + L-Glutamate + Orthophosphate + ADP <=> L-Glutamyl-tRNA(Gln) + L-Glutamine + ATP + H2O (R03905, EC 6.3.5.7). Catalysed by aspartyl-tRNA(Asn)/glutamyl-tRNA(Gln) amidotransferase subunit A: CGB_I2120W; aspartyl-tRNA(Asn)/glutamyl-tRNA(Gln) amidotransferase subunit B: CGB_G6150C.
- Glycine => Glycyl-tRNA(Gly). ATP + Glycine + tRNA(Gly) <=> AMP + Diphosphate + Glycyl-tRNA(Gly) (R03654, EC 6.1.1.14). Catalysed by glycyl-tRNA synthetase: CGB_F5550C.
- L-Histidine => L-Histidyl-tRNA(His). ATP + L-Histidine + tRNA(His) <=> AMP + Diphosphate + L-Histidyl-tRNA(His) (R03655, EC 6.1.1.21). Catalysed by histidyl-tRNA synthetase: CGB_C1120C.
- L-Isoleucine => L-Isoleucyl-tRNA(Ile). ATP + L-Isoleucine + tRNA(Ile) <=> AMP + Diphosphate + L-Isoleucyl-tRNA(Ile) (R03656, EC 6.1.1.5). Catalysed by isoleucyl-tRNA synthetase: CGB_N2400W, CGB_B2620W.
- L-Leucine => L-Leucyl-tRNA. ATP + L-Leucine + tRNA(Leu) <=> AMP + Diphosphate + L-Leucyl-tRNA (R03657, EC 6.1.1.4). Catalysed by leucyl-tRNA synthetase: CGB_M1500C.
- L-Lysine => L-Lysyl-tRNA. ATP + L-Lysine + tRNA(Lys) <=> AMP + Diphosphate + L-Lysyl-tRNA (R03658, EC 6.1.1.6). Catalysed by lysyl-tRNA synthetase, class II: CGB_H5060W.
- L-Methionine => L-Methionyl-tRNA. ATP + L-Methionine + tRNA(Met) <=> AMP + Diphosphate + L-Methionyl-tRNA (R03659, EC 6.1.1.10). Catalysed by methionyl-tRNA synthetase: methionyl-tRNA synthetase (CGB_D7240W), CGB_B0060C.
- L-Methionyl-tRNA + 10-Formyltetrahydrofolate <=> Tetrahydrofolate + N-Formylmethionyl-tRNA (R03940, EC 2.1.2.9). Catalysed by methionyl-tRNA formyltransferase: CGB_E5410W.
- L-Phenylalanine => L-Phenylalanyl-tRNA(Phe). ATP + L-Phenylalanine + tRNA(Phe) <=> AMP + Diphosphate + L-Phenylalanyl-tRNA(Phe) (R03660, EC 6.1.1.20). Catalysed by phenylalanyl-tRNA synthetase alpha chain: CGB_C0620W, CGB_I3180W; phenylalanyl-tRNA synthetase beta chain: CGB_C5720W.
- L-Proline => L-Prolyl-tRNA(Pro). ATP + L-Proline + tRNA(Pro) <=> AMP + Diphosphate + L-Prolyl-tRNA(Pro) (R03661, EC 6.1.1.15). Catalysed by prolyl-tRNA synthetase: CGB_A0160C.
- L-Serine => L-Seryl-tRNA(Ser). ATP + L-Serine + tRNA(Ser) <=> AMP + Diphosphate + L-Seryl-tRNA(Ser) (R03662, EC 6.1.1.11). Catalysed by seryl-tRNA synthetase: CGB_B9350W, CGB_I1370W.
- L-Threonine => L-Threonyl-tRNA(Thr). ATP + L-Threonine + tRNA(Thr) <=> AMP + Diphosphate + L-Threonyl-tRNA(Thr) (R03663, EC 6.1.1.3). Catalysed by threonyl-tRNA synthetase: CGB_B9280W.
- L-Tryptophan => L-Tryptophanyl-tRNA(Trp). ATP + L-Tryptophan + tRNA(Trp) <=> AMP + Diphosphate + L-Tryptophanyl-tRNA(Trp) (R03664, EC 6.1.1.2). Catalysed by tryptophanyl-tRNA synthetase: CGB_D9360C.
- L-Valine => L-Valyl-tRNA(Val). ATP + L-Valine + tRNA(Val) <=> AMP + Diphosphate + L-Valyl-tRNA(Val) (R03665, EC 6.1.1.9). Catalysed by valyl-tRNA synthetase: CGB_B5620W.
- L-Aspartate => L-Aspartyl-tRNA(Asp). tRNA(Asp) + L-Aspartate + ATP <=> L-Aspartyl-tRNA(Asp) + Diphosphate + AMP (R05577, EC 6.1.1.12). Catalysed by aspartyl-tRNA synthetase: mitochondrial aspartyl-tRNA synthetase (CGB_K1470W); aspartyl-tRNA synthetase: CGB_I0160C; ergosteryl-3beta-O-L-aspartate synthase: CGB_G6320C.
- L-Glutamate => L-Glutamyl-tRNA(Glu). tRNA(Glu) + L-Glutamate + ATP <=> L-Glutamyl-tRNA(Glu) + Diphosphate + AMP (R05578, EC 6.1.1.17). Catalysed by glutamyl-tRNA synthetase: CGB_K3220C, CGB_F6540C.
- L-Serine => L-Seryl-tRNA(Sec). ATP + L-Serine + tRNA(Sec) <=> AMP + Diphosphate + L-Seryl-tRNA(Sec) (R08218, EC 6.1.1.11). Catalysed by seryl-tRNA synthetase: CGB_B9350W, CGB_I1370W.

Name of this pathway: Aminoacyl-tRNA biosynthesis - Cryptococcus gattii
KEGG pathway cgi00970
Class: Genetic Information Processing > Translation
